Tetrahydrofolate interconversion in Caenorhabditis latens

Class: One-carbon metabolism. Proteins placed by automatic annotation (unreviewed entries).

Member: glycine hydroxymethyltransferase (EC 2.1.2.1). Genes: FL83_16454 (A0A261BH58)
  (6R)-5,10-methylene-5,6,7,8-tetrahydrofolate + glycine + H2O = (6S)-5,6,7,8-tetrahydrofolate + L-serine [RHEA:15481]
Member: methenyltetrahydrofolate cyclohydrolase (EC 3.5.4.9); formate--tetrahydrofolate ligase (EC 6.3.4.3). Genes: FL83_00035 (A0A261CU39)
  (6R)-5,10-methenyltetrahydrofolate + H2O = (6R)-10-formyltetrahydrofolate + H(+) [RHEA:23700]
  (6S)-5,6,7,8-tetrahydrofolate + formate + ATP = (6R)-10-formyltetrahydrofolate + ADP + phosphate [RHEA:20221]
Other members. Genes: FL83_06939 (A0A261C7W8)
